Organism: Boechera stricta
Source: BstrictaCyc enzyme list, placed on PMN pathways by enzyme name (computationally predicted pathway/genome database)

Steps:
1. chorismate + L-glutamine => H+ + anthranilate + L-glutamate + pyruvate (EC 4.1.3.27)
   enzyme: anthranilate synthase, encoded by Bostr.10273s0299, Bostr.15697s0013, Bostr.7117s0001, Bostr.13129s0400, Bostr.29246s0038
2. anthranilate + 5-phospho-α-D-ribose 1-diphosphate => N-(5-phosphoribosyl)-anthranilate + diphosphate (EC 2.4.2.18)
   enzyme: anthranilate phosphoribosyl transferase, encoded by Bostr.10273s0299, Bostr.26527s0413
3. N-(5-phosphoribosyl)-anthranilate => 1-(2-carboxyphenylamino)-1-deoxy-D-ribulose 5-phosphate (EC 5.3.1.24)
   enzyme: phosphoribosylanthranilate isomerase, encoded by Bostr.13129s0411
4. H+ + 1-(2-carboxyphenylamino)-1-deoxy-D-ribulose 5-phosphate => (1S,2R)-1-C-(indol-3-yl)glycerol 3-phosphate + CO2 + H2O (EC 4.1.1.48)
   enzyme: indole-3-glycerol phosphate synthase, encoded by Bostr.13083s0068, Bostr.19424s0063
5. (1S,2R)-1-C-(indol-3-yl)glycerol 3-phosphate => indole + D-glyceraldehyde 3-phosphate (EC 4.1.2.8)
   enzyme: indoleglycerol phosphate aldolase, encoded by Bostr.17584s0011, Bostr.7867s0529, Bostr.2983s0200, Bostr.0697s0077, Bostr.13671s0308, Bostr.26833s0785
6. L-serine + indole => L-tryptophan + H2O (EC 4.2.1.122)
   enzyme: tryptophan synthase, encoded by Bostr.17584s0011, Bostr.7867s0529, Bostr.2983s0200, Bostr.0697s0077, Bostr.13671s0308, Bostr.26833s0785

Genes (15): Bostr.10273s0299, Bostr.15697s0013, Bostr.7117s0001, Bostr.13129s0400, Bostr.29246s0038, Bostr.26527s0413, Bostr.13129s0411, Bostr.13083s0068, Bostr.19424s0063, Bostr.17584s0011, Bostr.7867s0529, Bostr.2983s0200, Bostr.0697s0077, Bostr.13671s0308, Bostr.26833s0785

Pathway name: L-tryptophan biosynthesis

Identifier: TRPSYN-PWY
Pathway class: L-tryptophan Biosynthesis
Linked pathways: L-serine -> L-serine biosynthesis I; L-glutamine -> L-glutamine biosynthesis I; 5-phospho-α-D-ribose 1-diphosphate -> PRPP biosynthesis
Evidence in the reference record: experimental

Summary (from the reference record of this pathway):
Tryptophan is an essential amino acid. It is synthesized by plants and microbes. The tryptophan biosynthesis pathway in plants is essentially the same as it occurs in microbes[PMID 7640526]. The primary role of the pathway in microbes is to supply tryptophan for protein biosynthesis. In contrast, plants also use the pathway to provide precursors for the synthesis of plant hormone auxin and plant secondary metabolites including glucosinolates and alkaloids. Like its counterpart in microbes, the plant enzyme, anthranilate synthase, catalyzing the first step of the pathway is feed-back regulated by the end product tryptophan[PMID 7972519]. Interestingly, naturally occurring feedback-insensitive anthranilate synthase has been reported in a few plants[PMID 9625706, 16989878]. Expression of the Arabidopsis anthranilate synthase genes is induced by wounding and pathogen infection[PMID 8400875]. The pathway occurs in the chloroplast[PMID 7890741].
